MYO1B: predicted functional interactions
Reactome functional interaction network. Organism: Homo sapiens.

MYO1B has a predicted functional interaction (classifier score) with CTTN (0.88), DBN1 (0.91), LIMA1 (0.88), LRRK2 (0.91), MYH9 (0.88), MYO1C (0.96), MYO5C (0.92).